Organism: Pseudoroseomonas cervicalis PL22-11A, genome GCF_027920465.1 (Alphaproteobacteria); 5 of 8 orthologous groups of one pathway present.

- UbiE, Ubiquinone/menaquinone biosynthesis C-methylase UbiE/MenG (COG2226): PFY06_RS00260 (WP_271136476.1, 316 aa), PFY06_RS01340 (WP_271136665.1, 412 aa), PFY06_RS01660 (WP_271136722.1, 235 aa), PFY06_RS04115 (WP_271137151.1, 259 aa), PFY06_RS05545 (WP_271137404.1, 596 aa), PFY06_RS07835 (WP_271137813.1, 295 aa), PFY06_RS13655 (WP_271135773.1, 238 aa), PFY06_RS14600 (WP_040612368.1, 199 aa), PFY06_RS14750 (WP_271135972.1, 256 aa), PFY06_RS18985 (WP_271138186.1, 256 aa)
- CypX, Cytochrome P450 (COG2124; EC 1.14.14.46): PFY06_RS05560 (WP_271137407.1, 401 aa), PFY06_RS08920 (WP_271134931.1, 512 aa)
  a C2-C8-saturated long-chain fatty acyl-[ACP] + 2 reduced [flavodoxin] + 3 O2 = 6-carboxyhexanoyl-[ACP] + a fatty aldehyde + 2 oxidized [flavodoxin] + 3 H2O + 3 H(+)
- BioF, 7-keto-8-aminopelargonate synthetase (COG0156; EC 2.3.1.47): PFY06_RS00580 (WP_271136531.1, 444 aa), PFY06_RS03990 (WP_271137129.1, 411 aa)
  6-carboxyhexanoyl-[ACP] + L-alanine + H(+) = (8S)-8-amino-7-oxononanoate + holo-[ACP] + CO2
- BioA, Adenosylmethionine-8-amino-7-oxononanoate aminotransferase (COG0161; EC 2.6.1.62): PFY06_RS01305 (WP_271136659.1, 441 aa), PFY06_RS01640 (WP_271136718.1, 450 aa), PFY06_RS18020 (WP_271138332.1, 445 aa), PFY06_RS19650 (WP_271138573.1, 462 aa)
  (8S)-8-amino-7-oxononanoate + S-adenosyl-L-methionine = S-adenosyl-4-methylsulfanyl-2-oxobutanoate + (7R,8S)-7,8-diammoniononanoate
- BirA2, Biotin-protein ligase (COG0340; EC 6.3.4.15): PFY06_RS02050 (WP_271136791.1, 232 aa), PFY06_RS12515 (WP_271135570.1, 241 aa)
  biotin + L-lysyl-[protein] + ATP = N(6)-biotinyl-L-lysyl-[protein] + AMP + diphosphate + H(+)
Not found in this genome: BioW (COG1424), BioD (COG0132), BioB (COG0502)

Pathway or system: Biotin biosynthesis.
